iCEL1273 (Mouse-GEM): Transport (part 1 of 3)
Organism: Caenorhabditis elegans
442 reactions and 16 genes.

1. Isovaleryl-CoA transport (TCM5004)
   Isovaleryl-CoA [cytosol] <=> Isovaleryl-CoA [mitochondria]
   Genes: TBD
   Note: GENE_LIST:
Equation: ivcoa[c] = ivcoa[m]

2. gluconate transport (TCE5016)
   D-Gluconate [extracellular] <=> D-Gluconate [cytosol]
   Genes: ND
   Note: GENE_LIST:
Equation: glcn[e] = glcn[c]

3. thiamine uptake (TCE5017)
   Thiamin [extracellular] <=> Thiamin [cytosol]
   Genes: TBD
   Note: GENE_LIST:
Equation: thm[e] = thm[c]

4. Thiamin transport (TCM0107)
   Thiamin [cytosol] => Thiamin [mitochondria]
   Genes: ND
   Note: GENE_LIST:
Equation: thm[c] = thm[m]

5. thiamine transport to mitochondria (TCM5018)
   Thiamine diphosphate [cytosol] => Thiamine diphosphate [mitochondria]
   Genes: ND
   Note: GENE_LIST:
Equation: thmpp[c] = thmpp[m]

6. riboflavin transport in via proton symport (TCE5020)
   Riboflavin [extracellular] => Riboflavin [cytosol]
   Genes: rft-1 or rft-2
   Note: GENE_LIST: rft-2; rft-1
Equation: ribflv[e] = ribflv[c]

7. Riboflavin transport (TCM1044)
   Riboflavin [cytosol] <=> Riboflavin [mitochondria]
   Genes: ND
   Note: GENE_LIST:
Equation: ribflv[c] = ribflv[m]

8. 2-hydroxyglutarate transport (TCE5021)
   (S)-2-Hydroxyglutarate [cytosol] <=> (S)-2-Hydroxyglutarate [extracellular]
   Genes: TBD
   Note: GENE_LIST:
Equation: 2hglut[c] = 2hglut[e]

9. sedoheptulose transport (TCE5022)
   sedoheptulose [cytosol] <=> sedoheptulose [extracellular]
   Genes: ND
   Note: GENE_LIST:
Equation: sedh[c] = sedh[e]

10. molybdate transport (TCE5023)
   ATP [cytosol] + H2O [cytosol] + Molybdate [extracellular] => ADP [cytosol] + H+ [cytosol] + Phosphate [cytosol] + Molybdate [cytosol]
   Genes: ND
   Note: GENE_LIST:
Equation: atp[c] + h2o[c] + mobd[e] = adp[c] + h[c] + mobd[c] + pi[c]

11. beta carotene transport (TCE5024)
   beta-Carotene [cytosol] <=> beta-Carotene [extracellular]
   Genes: ND
   Note: GENE_LIST:
Equation: caro[c] = caro[e]

12. transport of N-acetyl ornithine (TCE5031)
   N2-Acetyl-L-ornithine [extracellular] => N2-Acetyl-L-ornithine [cytosol]
   Genes: ND
   Note: GENE_LIST:
Equation: acorn[e] = acorn[c]

13. 2-Hydroxyphenylacetate transport (TCE5075)
   2-Hydroxyphenylacetate [cytosol] => 2-Hydroxyphenylacetate [extracellular]
   Genes: ND
   Note: GENE_LIST:
Equation: 2hyoxplac[c] = 2hyoxplac[e]

14. Phenethylamine transport (TCE5076)
   Phenethylamine [cytosol] => Phenethylamine [extracellular]
   Genes: ND
   Note: GENE_LIST:
Equation: peamn[c] = peamn[e]

15. 2-Phenylacetamide transport (TCE5077)
   2-Phenylacetamide [cytosol] => 2-Phenylacetamide [extracellular]
   Genes: ND
   Note: GENE_LIST:
Equation: pad[c] = pad[e]

16. 2-Hydroxy-3-phenylpropenoate transport (TCE5078)
   enol-Phenylpyruvate [cytosol] => enol-Phenylpyruvate [extracellular]
   Genes: ND
   Note: GENE_LIST:
Equation: enphpyr[c] = enphpyr[e]

17. all-trans-Nonaprenyl diphosphate transport into mitochondria (TCM5032)
   all-trans-Nonaprenyl diphosphate [cytosol] <=> all-trans-Nonaprenyl diphosphate [mitochondria]
   Genes: ND
   Note: GENE_LIST:
Equation: nonadp[c] = nonadp[m]

18. propionate transport into and out of cytosol (TCE5035)
   Propionate (n-C3:0) [extracellular] <=> Propionate (n-C3:0) [cytosol]
   Genes: ND
   Note: GENE_LIST:
Equation: ppa[e] = ppa[c]

19. propionate transfer between mitochondria and cytosol (TCM5034)
   Propionate (n-C3:0) [cytosol] <=> Propionate (n-C3:0) [mitochondria]
   Genes: ND
   Note: GENE_LIST:
Equation: ppa[c] = ppa[m]

20. hydroxide transport (TCE5036)
   hydroxide ion [cytosol] <=> hydroxide ion [extracellular]
   Genes: NA
   Note: GENE_LIST:
Equation: oh1[c] = oh1[e]

21. 5-Formyltetrahydrofolate and hydroxide ion transport (TCE0709)
   hydroxide ion [cytosol] + 5-Formyltetrahydrofolate [extracellular] <=> hydroxide ion [extracellular] + 5-Formyltetrahydrofolate [cytosol]
   Genes: ND
   Note: GENE_LIST:
Equation: 5fthf[e] + oh1[c] = 5fthf[c] + oh1[e]

22. 5,6,7,8-Tetrahydrofolate and hydroxide ion transport (TCE0621)
   hydroxide ion [cytosol] + 5,6,7,8-Tetrahydrofolate [extracellular] <=> 5,6,7,8-Tetrahydrofolate [cytosol] + hydroxide ion [extracellular]
   Genes: ND
   Note: GENE_LIST:
Equation: oh1[c] + thf[e] = oh1[e] + thf[c]

23. 5,6,7,8-Tetrahydrofolate transport (TCM1290)
   5,6,7,8-Tetrahydrofolate [cytosol] <=> 5,6,7,8-Tetrahydrofolate [mitochondria]
   Genes: ND
   Note: GENE_LIST:
Equation: thf[c] = thf[m]

24. Bacterial ubiquinone transport (cytosol/mitochondria) (TCM5037)
   Ubiquinone-8 [cytosol] <=> Ubiquinone-8 [mitochondria]
   Genes: TBD
   Note: GENE_LIST:
Equation: q8[c] = q8[m]

25. cellobiose transport (TCE5038)
   Cellobiose [cytosol] <=> Cellobiose [extracellular]
   Genes: ND
   Note: GENE_LIST:
Equation: clb[c] = clb[e]

26. cholestenoate transport (TCE5040)
   7alpha-Hydroxy-3-oxo-4-cholestenoate [extracellular] <=> 7alpha-Hydroxy-3-oxo-4-cholestenoate [cytosol]
   Genes: ND
   Note: GENE_LIST:
Equation: 7a3o4chlstnt[e] = 7a3o4chlstnt[c]

27. cholestenoate transport (cytosol/mitochondria) (TCM5040)
   7alpha-Hydroxy-3-oxo-4-cholestenoate [cytosol] <=> 7alpha-Hydroxy-3-oxo-4-cholestenoate [mitochondria]
   Genes: ND
   Note: GENE_LIST:
Equation: 7a3o4chlstnt[c] = 7a3o4chlstnt[m]

28. Lactose transport via proton symport (TCE5041)
   Lactose [extracellular] <=> Lactose [cytosol]
   Genes: ND
   Note: GENE_LIST:
Equation: lcts[e] = lcts[c]

29. glucuronic acid transport (TCE5042)
   D-Glucuronate [extracellular] <=> D-Glucuronate [cytosol]
   Genes: ND
   Note: GENE_LIST:
Equation: glcur[e] = glcur[c]

30. glucaric acid transport (TCE5043)
   D-Glucarate [extracellular] <=> D-Glucarate [cytosol]
   Genes: ND
   Note: GENE_LIST:
Equation: glcr[e] = glcr[c]

31. glycolate transport via proton symport, reversible (TCE5045)
   Glycolate [extracellular] <=> Glycolate [cytosol]
   Genes: ND
   Note: GENE_LIST:
Equation: glyclt[e] = glyclt[c]

32. trimethylamine transport (TCE5046)
   trimethylamine [extracellular] <=> trimethylamine [cytosol]
   Genes: ND
   Note: GENE_LIST:
Equation: tma[e] = tma[c]

33. atp transport into mitochondria (TCM5047)
   ATP [cytosol] + Phosphate [mitochondria] => Phosphate [cytosol] + ATP [mitochondria]
   Genes: ND
   Note: GENE_LIST:
Equation: atp[c] + pi[m] = pi[c] + atp[m]

34. methylglyoxal transport (TCM5060)
   Methylglyoxal [cytosol] => Methylglyoxal [mitochondria]
   Genes: TBD
   Note: GENE_LIST:
Equation: mthgxl[c] = mthgxl[m]

35. iron transport (cytosol/mitochondria) (TCM5061)
   Fe3+ [cytosol] <=> Fe3+ [mitochondria]
   Genes: ND
   Note: GENE_LIST:
Equation: fe3[c] = fe3[m]

36. D-3-Amino-isobutanoate transport (cytosol/mitochondria) (TCM5062)
   D-3-Amino-isobutanoate [cytosol] <=> D-3-Amino-isobutanoate [mitochondria]
   Genes: ND
   Note: GENE_LIST:
Equation: 3aib-D[c] = 3aib-D[m]

37. propanediol transport (TCE5063)
   Propylene glycol [extracellular] <=> Propylene glycol [cytosol]
   Genes: ND
   Note: GENE_LIST:
Equation: 12ppd-R[e] = 12ppd-R[c]

38. Trimethyl lysine transport to mitochondria (TCM5064)
   N6,N6,N6-Trimethyl-L-lysine [cytosol] <=> N6,N6,N6-Trimethyl-L-lysine [mitochondria]
   Genes: TBD
   Note: GENE_LIST:
Equation: tmlys[c] = tmlys[m]

39. 3-hydroxy trimethyl lysine transport from mitochondria (TCM5065)
   3-Hydroxy-N6,N6,N6-trimethyl-L-lysine [cytosol] <=> 3-Hydroxy-N6,N6,N6-trimethyl-L-lysine [mitochondria]
   Genes: TBD
   Note: GENE_LIST:
Equation: 3htmelys[c] = 3htmelys[m]

40. selenite transport (TCE5066)
   Selenite [cytosol] <=> Selenite [extracellular]
   Genes: TBD
   Note: GENE_LIST:
Equation: selnt[c] = selnt[e]

41. L-sulfolactate transport (TCM5067)
   L-sulfolactate [cytosol] <=> L-sulfolactate [mitochondria]
   Genes: ND
   Note: GENE_LIST:
Equation: sl-L[c] = sl-L[m]

42. L-sulfolactate transport (cytosol to extracellular) (TCE5504)
   L-sulfolactate [cytosol] => L-sulfolactate [extracellular]
   Genes: ND
   Note: GENE_LIST:
Equation: sl-L[c] = sl-L[e]

43. Selenocysteine transport (TCE5069)
   Selenocysteine [cytosol] <=> Selenocysteine [extracellular]
   Genes: ND
   Note: GENE_LIST:
Equation: selcys[c] = selcys[e]

44. FMN transport into cytoplasm (TCE5070)
   FMN [extracellular] => FMN [cytosol]
   Genes: ND
   Note: GENE_LIST:
Equation: fmn[e] = fmn[c]

45. L-allo-threonine transport (TCE5071)
   L-Allo-threonine [cytosol] <=> L-Allo-threonine [extracellular]
   Genes: ND
   Note: GENE_LIST:
Equation: athr-L[c] = athr-L[e]

46. Selenomethionine transport (TCE5072)
   Selenomethionine [extracellular] => Selenomethionine [cytosol]
   Genes: ND
   Note: GENE_LIST:
Equation: selmeth[e] = selmeth[c]

47. 1-Acyl-sn-glycero-3-phosphoglycerol transport (TCE5073)
   1-Acyl-sn-glycero-3-phosphoglycerol [extracellular] => 1-Acyl-sn-glycero-3-phosphoglycerol [cytosol]
   Genes: ND
   Note: GENE_LIST:
Equation: lpglyc[e] = lpglyc[c]

48. 1-Acyl-sn-glycero-3-phosphoserine transport (TCE5074)
   1-Acyl-sn-glycero-3-phosphoserine [extracellular] => 1-Acyl-sn-glycero-3-phosphoserine [cytosol]
   Genes: ND
   Note: GENE_LIST:
Equation: acg3ps[e] = acg3ps[c]

49. Bacterial ubiquinone uptake (TCE5079)
   Ubiquinone-8 [cytosol] <=> Ubiquinone-8 [extracellular]
   Genes: TBD
   Note: GENE_LIST:
Equation: q8[c] = q8[e]

50. N-acetylglucosamine uptake (TCE5080)
   N-Acetyl-D-glucosamine [cytosol] <=> N-Acetyl-D-glucosamine [extracellular]
   Genes: TBD
   Note: GENE_LIST:
Equation: acgam[c] = acgam[e]

51. proton transport (TCE5505)
   H+ [cytosol] <=> H+ [extracellular]
   Genes: NA
   Note: GENE_LIST:
Equation: h[c] = h[e]

52. Trehalose transport (TCE5082)
   Trehalose [cytosol] <=> Trehalose [extracellular]
   Genes: TBD
   Note: GENE_LIST:
Equation: tre[c] = tre[e]

53. xanthurenate transport (TCE5083)
   Xanthurenic acid [cytosol] <=> Xanthurenic acid [extracellular]
   Genes: ND
   Note: GENE_LIST:
Equation: xanate[c] = xanate[e]

54. folate transport (TCE5084)
   Folate [cytosol] <=> Folate [extracellular]
   Genes: folt-1
   Note: GENE_LIST: folt-1
Equation: fol[c] = fol[e]

55. glucose transport (TCE5085)
   D-Glucose [cytosol] <=> D-Glucose [extracellular]
   Genes: fdgt-1
   Note: GENE_LIST: fgt-1
Equation: glc-D[c] = glc-D[e]

56. Indole-3-acetate transport (TCE7728)
   Indole-3-acetate [cytosol] <=> Indole-3-acetate [extracellular]
   Genes: ND
   Note: GENE_LIST:
Equation: ind3ac[c] = ind3ac[e]

57. Stachyose transport (TCE9072)
   Stachyose [cytosol] <=> Stachyose [extracellular]
   Genes: ND
   Note: GENE_LIST:
Equation: stachyose[c] = stachyose[e]

58. Methylhistamine transport (TCE7666)
   N-Methylhistamine [cytosol] <=> N-Methylhistamine [extracellular]
   Genes: ND
   Note: GENE_LIST:
Equation: mhista[c] = mhista[e]

59. 5-Hydroxyindoleacetate transport (TCE7572)
   5-Hydroxyindoleacetate [cytosol] <=> 5-Hydroxyindoleacetate [extracellular]
   Genes: ND
   Note: GENE_LIST:
Equation: 5hoxindoa[c] = 5hoxindoa[e]

60. testosterone transport (TCE6001)
   Testosterone [cytosol] <=> Testosterone [extracellular]
   Genes: ND
   Note: GENE_LIST:
Equation: tststerone[c] = tststerone[e]

61. N-acetylgalactosamine transport (TCE6002)
   N-Acetyl-D-galactosamine [cytosol] <=> N-Acetyl-D-galactosamine [extracellular]
   Genes: ND
   Note: GENE_LIST:
Equation: acgal[c] = acgal[e]

62. L-Histidine transport (TCE1189)
   L-Histidine [extracellular] <=> L-Histidine [cytosol]
   Genes: ND
   Note: GENE_LIST:
Equation: his-L[e] = his-L[c]

63. L-Histidine transport (TCM1054)
   L-Histidine [mitochondria] <=> L-Histidine [cytosol]
   Genes: ND
   Note: GENE_LIST:
Equation: his-L[m] = his-L[c]

64. Phosphate transport (TCE1182)
   Phosphate [extracellular] <=> Phosphate [cytosol]
   Genes: ND
   Note: GENE_LIST:
Equation: pi[e] = pi[c]

65. Fumarate transport (TCE1186)
   Fumarate [extracellular] <=> Fumarate [cytosol]
   Genes: ND
   Note: GENE_LIST:
Equation: fum[e] = fum[c]

66. Thiosulfate and Fumarate transport (TCM0118)
   Fumarate [cytosol] + Thiosulfate [mitochondria] <=> Fumarate [mitochondria] + Thiosulfate [cytosol]
   Genes: ND
   Note: GENE_LIST:
Equation: fum[c] + tsul[m] = fum[m] + tsul[c]

67. Thiosulfate and L-Malate transport (TCM0212)
   Thiosulfate [mitochondria] + L-Malate [cytosol] <=> L-Malate [mitochondria] + Thiosulfate [cytosol]
   Genes: ND
   Note: GENE_LIST:
Equation: mal-L[c] + tsul[m] = mal-L[m] + tsul[c]

68. Thiosulfate and Sodium transport (TCE0673)
   3 Sodium [extracellular] + Thiosulfate [extracellular] <=> Thiosulfate [cytosol] + 3 Sodium [cytosol]
   Genes: ND
   Note: GENE_LIST:
Equation: (3.0) na1[e] + tsul[e] = (3.0) na1[c] + tsul[c]

69. Sulfite and L-Malate transport (TCM0217)
   Sulfite [mitochondria] + L-Malate [cytosol] <=> L-Malate [mitochondria] + Sulfite [cytosol]
   Genes: ND
   Note: GENE_LIST:
Equation: mal-L[c] + so3[m] = mal-L[m] + so3[c]

70. Sulfite and Fumarate transport (TCM0139)
   Fumarate [cytosol] + Sulfite [mitochondria] <=> Fumarate [mitochondria] + Sulfite [cytosol]
   Genes: ND
   Note: GENE_LIST:
Equation: fum[c] + so3[m] = fum[m] + so3[c]

71. Phosphate and Fumarate transport (TCM0207)
   Phosphate [mitochondria] + Fumarate [cytosol] <=> Phosphate [cytosol] + Fumarate [mitochondria]
   Genes: ND
   Note: GENE_LIST:
Equation: fum[c] + pi[m] = fum[m] + pi[c]

72. Fumarate and Sulfate transport (TCM0181)
   Fumarate [cytosol] + Sulfate [mitochondria] <=> Fumarate [mitochondria] + Sulfate [cytosol]
   Genes: ND
   Note: GENE_LIST:
Equation: fum[c] + so4[m] = fum[m] + so4[c]

73. Sodium and Sulfate transport (TCE0486)
   2 Sodium [extracellular] + Sulfate [extracellular] <=> Sulfate [cytosol] + 2 Sodium [cytosol]
   Genes: ND
   Note: GENE_LIST:
Equation: (2.0) na1[e] + so4[e] = (2.0) na1[c] + so4[c]

74. L-Malate and Sulfate transport (TCM0201)
   L-Malate [cytosol] + Sulfate [mitochondria] <=> L-Malate [mitochondria] + Sulfate [cytosol]
   Genes: ND
   Note: GENE_LIST:
Equation: mal-L[c] + so4[m] = mal-L[m] + so4[c]

75. Sodium and Sulfate transport (TCE0622)
   3 Sodium [extracellular] + Sulfate [extracellular] <=> Sulfate [cytosol] + 3 Sodium [cytosol]
   Genes: ND
   Note: GENE_LIST:
Equation: (3.0) na1[e] + so4[e] = (3.0) na1[c] + so4[c]

76. Phosphate and L-Malate transport (TCM1282)
   Phosphate [mitochondria] + L-Malate [cytosol] <=> Phosphate [cytosol] + L-Malate [mitochondria]
   Genes: ND
   Note: GENE_LIST:
Equation: mal-L[c] + pi[m] = mal-L[m] + pi[c]

77. L-Malate and Citrate transport (TCM1285)
   Citrate [cytosol] + L-Malate [mitochondria] <=> Citrate [mitochondria] + L-Malate [cytosol]
   Genes: ND
   Note: GENE_LIST:
Equation: cit[c] + mal-L[m] = cit[m] + mal-L[c]

78. L-Malate transport (TCE1161)
   L-Malate [extracellular] <=> L-Malate [cytosol]
   Genes: ND
   Note: GENE_LIST:
Equation: mal-L[e] = mal-L[c]

79. Succinate and L-Malate transport (TCM1045)
   Succinate [mitochondria] + L-Malate [cytosol] <=> L-Malate [mitochondria] + Succinate [cytosol]
   Genes: ND
   Note: GENE_LIST:
Equation: mal-L[c] + succ[m] = mal-L[m] + succ[c]

80. Succinate transport (TCE1159)
   Succinate [extracellular] <=> Succinate [cytosol]
   Genes: ND
   Note: GENE_LIST:
Equation: succ[e] = succ[c]

81. Succinate and Fumarate transport (TCM1043)
   Fumarate [mitochondria] + Succinate [cytosol] => Succinate [mitochondria] + Fumarate [cytosol]
   Genes: ND
   Note: GENE_LIST:
Equation: fum[m] + succ[c] = fum[c] + succ[m]

82. Mixed transport (TCM1071)
   Fumarate [cytosol] + FADH2 [mitochondria] => FAD [mitochondria] + Succinate [cytosol]
   Genes: ND
   Note: GENE_LIST:
Equation: fadh2[m] + fum[c] = fad[m] + succ[c]

83. Succinate and Phosphate transport (TCM0104)
   Phosphate [mitochondria] + Succinate [cytosol] <=> Phosphate [cytosol] + Succinate [mitochondria]
   Genes: ND
   Note: GENE_LIST:
Equation: pi[m] + succ[c] = pi[c] + succ[m]

84. 2-Oxoglutarate and L-Malate transport (TCM0109)
   2-Oxoglutarate [mitochondria] + L-Malate [cytosol] <=> 2-Oxoglutarate [cytosol] + L-Malate [mitochondria]
   Genes: ND
   Note: GENE_LIST:
Equation: akg[m] + mal-L[c] = akg[c] + mal-L[m]

85. 2-oxoadipate shuttle (cytosol/mitochondria) (TCM5510)
   2-Oxoglutarate [mitochondria] + 2-Oxoadipate [cytosol] <=> 2-Oxoglutarate [cytosol] + 2-Oxoadipate [mitochondria]
   Genes: ND
   Note: GENE_LIST:
Equation: 2oxoadp[c] + akg[m] = 2oxoadp[m] + akg[c]

86. 2-Oxoglutarate transport (TCE1121)
   2-Oxoglutarate [extracellular] <=> 2-Oxoglutarate [cytosol]
   Genes: ND
   Note: GENE_LIST:
Equation: akg[e] = akg[c]

87. 2-Oxoadipate transport (TCM1073)
   2-Oxoadipate [mitochondria] => 2-Oxoadipate [cytosol]
   Genes: ND
   Note: GENE_LIST:
Equation: 2oxoadp[m] = 2oxoadp[c]

88. Phosphoenolpyruvate and Citrate transport (TCM1277)
   Citrate [cytosol] + Phosphoenolpyruvate [mitochondria] <=> Phosphoenolpyruvate [cytosol] + Citrate [mitochondria]
   Genes: ND
   Note: GENE_LIST:
Equation: cit[c] + pep[m] = cit[m] + pep[c]

89. Isocitrate and Citrate transport (TCM1047)
   Citrate [cytosol] + Isocitrate [mitochondria] <=> Citrate [mitochondria] + Isocitrate [cytosol]
   Genes: ND
   Note: GENE_LIST:
Equation: cit[c] + icit[m] = cit[m] + icit[c]

90. L-Lysine transport (TCE1184)
   L-Lysine [extracellular] <=> L-Lysine [cytosol]
   Genes: ND
   Note: GENE_LIST:
Equation: lys-L[e] = lys-L[c]

91. L-Lysine transport (TCM0089)
   L-Lysine [cytosol] <=> L-Lysine [mitochondria]
   Genes: ND
   Note: GENE_LIST:
Equation: lys-L[c] = lys-L[m]

92. Xanthine transport (TCE1185)
   Xanthine [extracellular] <=> Xanthine [cytosol]
   Genes: ND
   Note: GENE_LIST:
Equation: xan[e] = xan[c]

93. dATP and ADP transport (TCM0214)
   ADP [mitochondria] + dATP [cytosol] => ADP [cytosol] + dATP [mitochondria]
   Genes: ND
   Note: GENE_LIST:
Equation: adp[m] + datp[c] = adp[c] + datp[m]

94. dATP and ATP transport (TCM0216)
   ATP [mitochondria] + dATP [cytosol] => ATP [cytosol] + dATP [mitochondria]
   Genes: ND
   Note: GENE_LIST:
Equation: atp[m] + datp[c] = atp[c] + datp[m]

95. Octanoyl-CoA (n-C8:0CoA) transport (TCM0210)
   Octanoyl-CoA (n-C8:0CoA) [cytosol] => Octanoyl-CoA (n-C8:0CoA) [mitochondria]
   Genes: ND
   Note: GENE_LIST:
Equation: occoa[c] = occoa[m]

96. CDP diacylglycerol  transport (TCM0195)
   CDP diacylglycerol [cytosol] <=> CDP diacylglycerol [mitochondria]
   Genes: ND
   Note: GENE_LIST:
Equation: cdpdag[c] = cdpdag[m]

97. beta-Alanine transport (TCM0192)
   beta-Alanine [cytosol] <=> beta-Alanine [mitochondria]
   Genes: ND
   Note: GENE_LIST:
Equation: ala-B[c] = ala-B[m]

98. octadecanoate (n-C18:0) transport (TCE0360)
   octadecanoate (n-C18:0) [extracellular] <=> octadecanoate (n-C18:0) [cytosol]
   Genes: ND
   Note: GENE_LIST:
Equation: ocdca[e] = ocdca[c]

99. Urea transport (TCE0440)
   Urea [extracellular] <=> Urea [cytosol]
   Genes: ND
   Note: GENE_LIST:
Equation: urea[e] = urea[c]

100. Deoxyinosine transport (TCE0441)
   Deoxyinosine [extracellular] <=> Deoxyinosine [cytosol]
   Genes: ND
   Note: GENE_LIST:
Equation: din[e] = din[c]

101. D-Fructose transport (TCE0648)
   D-Fructose [extracellular] <=> D-Fructose [cytosol]
   Genes: ND
   Note: GENE_LIST:
Equation: fru[e] = fru[c]

102. Androsterone transport (TCE0447)
   Androsterone [extracellular] <=> Androsterone [cytosol]
   Genes: ND
   Note: GENE_LIST:
Equation: andrstrn[e] = andrstrn[c]

103. L-Isoleucine transport (TCE0382)
   L-Isoleucine [extracellular] <=> L-Isoleucine [cytosol]
   Genes: ND
   Note: GENE_LIST:
Equation: ile-L[e] = ile-L[c]

104. L-Isoleucine transport (TCM0132)
   L-Isoleucine [cytosol] <=> L-Isoleucine [mitochondria]
   Genes: ND
   Note: GENE_LIST:
Equation: ile-L[c] = ile-L[m]

105. L-Valine transport (TCE0508)
   L-Valine [extracellular] <=> L-Valine [cytosol]
   Genes: ND
   Note: GENE_LIST:
Equation: val-L[e] = val-L[c]

106. L-Valine transport (TCM0135)
   L-Valine [cytosol] <=> L-Valine [mitochondria]
   Genes: ND
   Note: GENE_LIST:
Equation: val-L[c] = val-L[m]

107. Fe2+ transport (TCE0504)
   Fe2+ [extracellular] => Fe2+ [cytosol]
   Genes: ND
   Note: GENE_LIST:
Equation: fe2[e] = fe2[c]

108. Fe2+ transport (TCM0169)
   Fe2+ [cytosol] => Fe2+ [mitochondria]
   Genes: ND
   Note: GENE_LIST:
Equation: fe2[c] = fe2[m]

109. Hydrogen cyanide transport (TCE0507)
   Hydrogen cyanide [extracellular] <=> Hydrogen cyanide [cytosol]
   Genes: ND
   Note: GENE_LIST:
Equation: cyan[e] = cyan[c]

110. Hydrogen cyanide transport (TCM0059)
   Hydrogen cyanide [cytosol] <=> Hydrogen cyanide [mitochondria]
   Genes: ND
   Note: GENE_LIST:
Equation: cyan[c] = cyan[m]

111. L-Glutamate transport (TCE1164)
   L-Glutamate [extracellular] <=> L-Glutamate [cytosol]
   Genes: ND
   Note: GENE_LIST:
Equation: glu-L[e] = glu-L[c]

112. L-Glutamate transport (TCM1284)
   L-Glutamate [cytosol] <=> L-Glutamate [mitochondria]
   Genes: ND
   Note: GENE_LIST:
Equation: glu-L[c] = glu-L[m]

113. Xanthosine transport (TCE1165)
   Xanthosine [extracellular] => Xanthosine [cytosol]
   Genes: ND
   Note: GENE_LIST:
Equation: xtsn[e] = xtsn[c]

114. Putrescine transport (TCE1168)
   Putrescine [extracellular] => Putrescine [cytosol]
   Genes: ND
   Note: GENE_LIST:
Equation: ptrc[e] = ptrc[c]

115. (R)-Pantothenate transport (TCE1169)
   (R)-Pantothenate [extracellular] <=> (R)-Pantothenate [cytosol]
   Genes: ND
   Note: GENE_LIST:
Equation: pnto-R[e] = pnto-R[c]

116. Formate transport (TCM0064)
   Formate [mitochondria] <=> Formate [cytosol]
   Genes: ND
   Note: GENE_LIST:
Equation: for[m] = for[c]

117. Formate transport (TCE1202)
   Formate [extracellular] <=> Formate [cytosol]
   Genes: ND
   Note: GENE_LIST:
Equation: for[e] = for[c]

118. Pyridoxal 5'-phosphate transport (TCM0062)
   Pyridoxal 5'-phosphate [cytosol] <=> Pyridoxal 5'-phosphate [mitochondria]
   Genes: ND
   Note: GENE_LIST:
Equation: pydx5p[c] = pydx5p[m]

119. Aminoacetone transport (TCM0144)
   Aminoacetone [mitochondria] => Aminoacetone [cytosol]
   Genes: ND
   Note: GENE_LIST:
Equation: aact[m] = aact[c]

120. dGTP and ATP transport (TCM0143)
   ATP [mitochondria] + dGTP [cytosol] => ATP [cytosol] + dGTP [mitochondria]
   Genes: ND
   Note: GENE_LIST:
Equation: atp[m] + dgtp[c] = atp[c] + dgtp[m]

121. 10-Formyltetrahydrofolate transport (TCM0069)
   10-Formyltetrahydrofolate [cytosol] <=> 10-Formyltetrahydrofolate [mitochondria]
   Genes: ND
   Note: GENE_LIST:
Equation: 10fthf[c] = 10fthf[m]

122. Glycine betaine and Sodium transport (TCE0752)
   2 Sodium [extracellular] + Glycine betaine [extracellular] <=> 2 Sodium [cytosol] + Glycine betaine [cytosol]
   Genes: ND
   Note: GENE_LIST:
Equation: glyb[e] + (2.0) na1[e] = glyb[c] + (2.0) na1[c]

123. Glycine betaine transport (TCM0106)
   Glycine betaine [mitochondria] <=> Glycine betaine [cytosol]
   Genes: ND
   Note: GENE_LIST:
Equation: glyb[m] = glyb[c]

124. Choline transport (TCE0757)
   Choline [extracellular] <=> Choline [cytosol]
   Genes: ND
   Note: GENE_LIST:
Equation: chol[e] = chol[c]

125. Choline transport (TCM0196)
   Choline [cytosol] <=> Choline [mitochondria]
   Genes: ND
   Note: GENE_LIST:
Equation: chol[c] = chol[m]

126. L-Phenylalanine transport (TCE0758)
   L-Phenylalanine [extracellular] <=> L-Phenylalanine [cytosol]
   Genes: ND
   Note: GENE_LIST:
Equation: phe-L[e] = phe-L[c]

127. L-Phenylalanine transport (TCM1075)
   L-Phenylalanine [mitochondria] <=> L-Phenylalanine [cytosol]
   Genes: ND
   Note: GENE_LIST:
Equation: phe-L[m] = phe-L[c]

128. Guanine transport (TCE0619)
   Guanine [extracellular] <=> Guanine [cytosol]
   Genes: ND
   Note: GENE_LIST:
Equation: gua[e] = gua[c]

129. Guanine transport (TCM1076)
   Guanine [cytosol] <=> Guanine [mitochondria]
   Genes: ND
   Note: GENE_LIST:
Equation: gua[c] = gua[m]

130. D-3-Amino-isobutanoate transport (TCE0618)
   D-3-Amino-isobutanoate [cytosol] => D-3-Amino-isobutanoate [extracellular]
   Genes: ND
   Note: GENE_LIST:
Equation: 3aib-D[c] = 3aib-D[e]

131. Dehydroascorbate transport (TCE0591)
   Dehydroascorbate [extracellular] <=> Dehydroascorbate [cytosol]
   Genes: ND
   Note: GENE_LIST:
Equation: dhdascb[e] = dhdascb[c]

132. Methanol transport (TCE0597)
   Methanol [extracellular] <=> Methanol [cytosol]
   Genes: ND
   Note: GENE_LIST:
Equation: meoh[e] = meoh[c]

133. 5alpha-Dihydrotestosterone transport (TCE0612)
   5alpha-Dihydrotestosterone [extracellular] <=> 5alpha-Dihydrotestosterone [cytosol]
   Genes: ND
   Note: GENE_LIST:
Equation: 5adtststerone[e] = 5adtststerone[c]

134. 7-alpha,25-Dihydroxycholesterol transport (TCE0615)
   7-alpha,25-Dihydroxycholesterol [cytosol] <=> 7-alpha,25-Dihydroxycholesterol [extracellular]
   Genes: ND
   Note: GENE_LIST:
Equation: xoltri25[c] = xoltri25[e]

135. Sphinganine 1-phosphate transport (TCE0614)
   Sphinganine 1-phosphate [cytosol] <=> Sphinganine 1-phosphate [extracellular]
   Genes: ND
   Note: GENE_LIST:
Equation: sph1p[c] = sph1p[e]

136. Ethanol transport (TCE1300)
   Ethanol [extracellular] <=> Ethanol [cytosol]
   Genes: ND
   Note: GENE_LIST:
Equation: etoh[e] = etoh[c]

137. Ethanol transport (TCM1048)
   Ethanol [cytosol] <=> Ethanol [mitochondria]
   Genes: ND
   Note: GENE_LIST:
Equation: etoh[c] = etoh[m]

138. O2 transport (TCE1301)
   O2 [extracellular] <=> O2 [cytosol]
   Genes: ND
   Note: GENE_LIST:
Equation: o2[e] = o2[c]

139. Acetaldehyde transport (TCE1302)
   Acetaldehyde [extracellular] <=> Acetaldehyde [cytosol]
   Genes: ND
   Note: GENE_LIST:
Equation: acald[e] = acald[c]

140. Acetaldehyde transport (TCM0073)
   Acetaldehyde [mitochondria] <=> Acetaldehyde [cytosol]
   Genes: ND
   Note: GENE_LIST:
Equation: acald[m] = acald[c]

141. L-Proline transport (TCE1303)
   L-Proline [extracellular] <=> L-Proline [cytosol]
   Genes: ND
   Note: GENE_LIST:
Equation: pro-L[e] = pro-L[c]

142. L-Proline transport (TCM1291)
   L-Proline [cytosol] <=> L-Proline [mitochondria]
   Genes: ND
   Note: GENE_LIST:
Equation: pro-L[c] = pro-L[m]

143. L-Lactate transport (TCE1304)
   L-Lactate [extracellular] <=> L-Lactate [cytosol]
   Genes: ND
   Note: GENE_LIST:
Equation: lac-L[e] = lac-L[c]

144. L-Lactate transport (TCM0093)
   L-Lactate [cytosol] <=> L-Lactate [mitochondria]
   Genes: ND
   Note: GENE_LIST:
Equation: lac-L[c] = lac-L[m]

145. Xylitol transport (TCE1305)
   Xylitol [extracellular] <=> Xylitol [cytosol]
   Genes: ND
   Note: GENE_LIST:
Equation: xylt[e] = xylt[c]

146. Glycine transport (TCE1306)
   Glycine [extracellular] <=> Glycine [cytosol]
   Genes: ND
   Note: GENE_LIST:
Equation: gly[e] = gly[c]

147. Glycine transport (TCM0145)
   Glycine [cytosol] <=> Glycine [mitochondria]
   Genes: ND
   Note: GENE_LIST:
Equation: gly[c] = gly[m]

148. L-Carnitine transport (TCE1307)
   L-Carnitine [extracellular] <=> L-Carnitine [cytosol]
   Genes: ND
   Note: GENE_LIST:
Equation: crn[e] = crn[c]

149. Glycerol transport (TCE1308)
   Glycerol [cytosol] <=> Glycerol [extracellular]
   Genes: ND
   Note: GENE_LIST:
Equation: glyc[c] = glyc[e]

150. Pyridoxamine 5'-phosphate transport (TCM0090)
   Pyridoxamine 5'-phosphate [cytosol] <=> Pyridoxamine 5'-phosphate [mitochondria]
   Genes: ND
   Note: GENE_LIST:
Equation: pyam5p[c] = pyam5p[m]

151. dGTP and ADP transport (TCM0096)
   ADP [mitochondria] + dGTP [cytosol] => ADP [cytosol] + dGTP [mitochondria]
   Genes: ND
   Note: GENE_LIST:
Equation: adp[m] + dgtp[c] = adp[c] + dgtp[m]

152. Hydrogen peroxide transport (TCM0095)
   Hydrogen peroxide [cytosol] <=> Hydrogen peroxide [mitochondria]
   Genes: ND
   Note: GENE_LIST:
Equation: h2o2[c] = h2o2[m]

153. Nicotinate transport (TCE0687)
   Nicotinate [extracellular] => Nicotinate [cytosol]
   Genes: ND
   Note: GENE_LIST:
Equation: nac[e] = nac[c]